N(7)-methylguanine-tRNA biosynthesis in Vagococcus humatus

Class: tRNA modification. Proteins placed by automatic annotation (unreviewed entries).

Member: tRNA (guanine(46)-N(7))-methyltransferase (EC 2.1.1.33). Genes: trmB (C7P63_04500, A0A3R9YLC6)
  guanosine(46) in tRNA + S-adenosyl-L-methionine = N(7)-methylguanosine(46) in tRNA + S-adenosyl-L-homocysteine [RHEA:42708]
